Organism: Brachypodium distachyon
Source: MapMan bin assignment (PLAZA 5.0)

Genes assigned to this bin (1):
- LOC100824411 (nijmegen breakage syndrome 1 protein)

MapMan bin: DNA damage response > homologous recombination repair (HR) > DNA resection MRE11-RAD50-NBS1 (MRN) complex > component NBS1
Identifier: 14.3.3.3
Parent bin: DNA damage response > homologous recombination repair (HR) > DNA resection MRE11-RAD50-NBS1 (MRN) complex
